Ectoine biosynthesis in Vibrio mimicus

Class: Amine and polyamine biosynthesis. Proteins placed by automatic annotation (unreviewed entries).

Sub-pathway: L-ectoine from L-aspartate 4-semialdehyde
Step 1 of 3: diaminobutyrate--2-oxoglutarate transaminase (EC 2.6.1.76). Genes: ectB (AL544_001670, A0A2J9VIW0)
  L-2,4-diaminobutanoate + 2-oxoglutarate = L-aspartate 4-semialdehyde + L-glutamate [RHEA:11160]
Step 2 of 3: diaminobutyrate acetyltransferase (EC 2.3.1.178). Genes: ectA (AL544_001665, A0A2J9VLI3)
  L-2,4-diaminobutanoate + acetyl-CoA = (2S)-4-acetamido-2-aminobutanoate + CoA + H(+) [RHEA:16901]
Step 3 of 3: ectoine synthase (EC 4.2.1.108). Genes: ectC (AL544_001675, A0A2J9VIY2)
  (2S)-4-acetamido-2-aminobutanoate = L-ectoine + H2O [RHEA:17281]
